Pathway: Mismatch repair - Shewanella seohaensis
KEGG pathway sseh03430
Organism: Shewanella seohaensis (Prokaryotes > Bacteria > other Gammaproteobacteria > Shewanella)
Genes are placed on KEGG's reference pathway by orthology. The organism may not use every step.
Class: Genetic Information Processing > Replication and repair

Genes
- mutS (N7V09_17625): DNA mismatch repair protein MutS [K03555]
- mutL (N7V09_20505): DNA mismatch repair endonuclease MutL [K03572]
- mutH (N7V09_08055): DNA mismatch repair endonuclease MutH [K03573]
- uvrD (N7V09_21165): DNA helicase II [K03657; EC 5.6.2.4]
- sbcB (N7V09_10430): exodeoxyribonuclease I [K01141; EC 3.1.11.1]
- xseA (N7V09_17020): exodeoxyribonuclease VII large subunit [K03601; EC 3.1.11.6]
- xseB (N7V09_08715): exodeoxyribonuclease VII small subunit [K03602; EC 3.1.11.6]
- ssb (N7V09_05240): single-stranded DNA-binding protein [K03111]
- dnaN (N7V09_02530): DNA polymerase III subunit beta [K02338; EC 2.7.7.7]
- holA (N7V09_18355): DNA polymerase III subunit delta [K02340; EC 2.7.7.7]
- holB (N7V09_14430): DNA polymerase III subunit delta' [K02341; EC 2.7.7.7]
- N7V09_17550: DNA polymerase III subunit chi [K02339; EC 2.7.7.7]
- N7V09_03875: Dam family site-specific DNA-(adenine-N6)-methyltransferase [K06223; EC 2.1.1.72]
- N7V09_12530: DNA adenine methylase [K06223; EC 2.1.1.72]
